Organism: Corynebacterium occultum. Proteins placed by automatic annotation (unreviewed entries).

Sub-pathway: GMP from XMP (L-Gln route)
Step 1 of 1: GMP synthase (glutamine-hydrolyzing) (EC 6.3.5.2). Genes: guaA (COCCU_02745, A0A6B8VQT5)
  XMP + L-glutamine + ATP + H2O = GMP + L-glutamate + AMP + diphosphate + 2 H(+) [RHEA:11680]

Pathway: GMP biosynthesis (purine metabolism) in Corynebacterium occultum.
